Glycolysis in Sphingomonas rubra

Class: Carbohydrate degradation. Proteins placed by automatic annotation (unreviewed entries).

Sub-pathway: D-glyceraldehyde 3-phosphate and glycerone phosphate from D-glucose
Step 2 of 4: glucose-6-phosphate isomerase (EC 5.3.1.9). Genes: pgi (SAMN04488241_11138, A0A1I5UBI9)
  alpha-D-glucose 6-phosphate = beta-D-fructose 6-phosphate [RHEA:11816]

Sub-pathway: D-glyceraldehyde 3-phosphate from glycerone phosphate
Step 1 of 1: triose-phosphate isomerase (EC 5.3.1.1). Genes: tpiA (SAMN04488241_101211, A0A1I5PU88)
  D-glyceraldehyde 3-phosphate = dihydroxyacetone phosphate [RHEA:18585]

Sub-pathway: pyruvate from D-glyceraldehyde 3-phosphate
Step 2 of 5: phosphoglycerate kinase (EC 2.7.2.3). Genes: pgk (SAMN04488241_104244, A0A1I5RZN8)
  (2R)-3-phosphoglycerate + ATP = (2R)-3-phospho-glyceroyl phosphate + ADP [RHEA:14801]
Step 3 of 5: phosphoglycerate mutase (2,3-diphosphoglycerate-dependent) (EC 5.4.2.11); phosphoglycerate mutase (2,3-diphosphoglycerate-independent) (EC 5.4.2.12). Genes: gpmA (SAMN04488241_107147, A0A1I5TA87)
  (2R)-2-phosphoglycerate = (2R)-3-phosphoglycerate [RHEA:15901]
Step 4 of 5: phosphopyruvate hydratase (EC 4.2.1.11). Genes: eno (SAMN04488241_104228, A0A1I5RZ23)
  (2R)-2-phosphoglycerate = phosphoenolpyruvate + H2O [RHEA:10164]
Step 5 of 5: pyruvate kinase (EC 2.7.1.40). Genes: SAMN04488241_1115 (A0A1I5UA84)
  pyruvate + ATP = phosphoenolpyruvate + ADP + H(+) [RHEA:18157]

Not placed at a step:
Other members. Genes: SAMN04488241_104245 (A0A1I5RZE0)
